# Purine metabolism - Mycolicibacterium vaccae
KEGG pathway mvq00230
Organism: Mycolicibacterium vaccae (Prokaryotes > Bacteria > Actinomycetota > Mycolicibacterium)
Projected from a reference pathway through KEGG orthologs, so not all of it need apply to this organism.
Class: Metabolism > Nucleotide metabolism

De novo purine biosynthesis, PRPP + glutamine => IMP (module M00048, complete in this genome):
Step 1: 5-Phospho-alpha-D-ribose 1-diphosphate + L-Glutamine => 5-Phosphoribosylamine. 5-Phosphoribosylamine + Diphosphate + L-Glutamate <=> L-Glutamine + 5-Phospho-alpha-D-ribose 1-diphosphate + H2O (R01072, EC 2.4.2.14). Catalysed by amidophosphoribosyltransferase: purF (MYVA_5005).
Step 2: 5-Phosphoribosylamine => 5'-Phosphoribosylglycinamide. ATP + 5-Phosphoribosylamine + Glycine <=> ADP + Orthophosphate + 5'-Phosphoribosylglycinamide (R04144, EC 6.3.4.13). Catalysed by phosphoribosylamine---glycine ligase: MYVA_5032.
Step 3: 5'-Phosphoribosylglycinamide => 5'-Phosphoribosyl-N-formylglycinamide. 10-Formyltetrahydrofolate + 5'-Phosphoribosylglycinamide <=> Tetrahydrofolate + 5'-Phosphoribosyl-N-formylglycinamide (R04325, EC 2.1.2.2). Catalysed by phosphoribosylglycinamide formyltransferase 1: purN (MYVA_4689). Alternatively: Formate + ATP + 5'-Phosphoribosylglycinamide <=> ADP + Orthophosphate + 5'-Phosphoribosyl-N-formylglycinamide (R06974, EC 6.3.1.21). Catalysed by phosphoribosylglycinamide formyltransferase 2: MYVA_0522, purT (MYVA_4506).
Step 4: 5'-Phosphoribosyl-N-formylglycinamide => 2-(Formamido)-N1-(5'-phosphoribosyl)acetamidine. ATP + 5'-Phosphoribosyl-N-formylglycinamide + L-Glutamine + H2O <=> ADP + Orthophosphate + 2-(Formamido)-N1-(5'-phosphoribosyl)acetamidine + L-Glutamate (R04463, EC 6.3.5.3). Catalysed by phosphoribosylformylglycinamidine synthase subunit PurS: purS (MYVA_5015); phosphoribosylformylglycinamidine synthase subunit PurQ / glutaminase: MYVA_5014; phosphoribosylformylglycinamidine synthase subunit PurL: MYVA_5009.
Step 5: 2-(Formamido)-N1-(5'-phosphoribosyl)acetamidine => Aminoimidazole ribotide. ATP + 2-(Formamido)-N1-(5'-phosphoribosyl)acetamidine <=> ADP + Orthophosphate + Aminoimidazole ribotide (R04208, EC 6.3.3.1). Catalysed by phosphoribosylformylglycinamidine cyclo-ligase: MYVA_5003.
Step 6: Aminoimidazole ribotide => 5-Carboxyamino-1-(5-phospho-D-ribosyl)imidazole. ATP + Aminoimidazole ribotide + HCO3- <=> ADP + Orthophosphate + 5-Carboxyamino-1-(5-phospho-D-ribosyl)imidazole (R07404, EC 6.3.4.18). Catalysed by 5-(carboxyamino)imidazole ribonucleotide synthase: MYVA_1460.
Step 7: 5-Carboxyamino-1-(5-phospho-D-ribosyl)imidazole <=> 1-(5-Phospho-D-ribosyl)-5-amino-4-imidazolecarboxylate (R07405, EC 5.4.99.18). Catalysed by 5-(carboxyamino)imidazole ribonucleotide mutase: MYVA_1461.
Step 8: 1-(5-Phospho-D-ribosyl)-5-amino-4-imidazolecarboxylate <=> 1-(5'-Phosphoribosyl)-5-amino-4-(N-succinocarboxamide)-imidazole. ATP + 1-(5-Phospho-D-ribosyl)-5-amino-4-imidazolecarboxylate + L-Aspartate <=> ADP + Orthophosphate + 1-(5'-Phosphoribosyl)-5-amino-4-(N-succinocarboxamide)-imidazole (R04591, EC 6.3.2.6). Catalysed by phosphoribosylaminoimidazole-succinocarboxamide synthase: purC (MYVA_5023).
Step 9: 1-(5'-Phosphoribosyl)-5-amino-4-(N-succinocarboxamide)-imidazole <=> 1-(5'-Phosphoribosyl)-5-amino-4-imidazolecarboxamide. 1-(5'-Phosphoribosyl)-5-amino-4-(N-succinocarboxamide)-imidazole <=> Fumarate + 1-(5'-Phosphoribosyl)-5-amino-4-imidazolecarboxamide (R04559, EC 4.3.2.2). Catalysed by adenylosuccinate lyase: purB (MYVA_5027).
Step 10: 1-(5'-Phosphoribosyl)-5-amino-4-imidazolecarboxamide => 1-(5'-Phosphoribosyl)-5-formamido-4-imidazolecarboxamide. 10-Formyltetrahydrofolate + 1-(5'-Phosphoribosyl)-5-amino-4-imidazolecarboxamide <=> Tetrahydrofolate + 1-(5'-Phosphoribosyl)-5-formamido-4-imidazolecarboxamide (R04560, EC 2.1.2.3). Catalysed by phosphoribosylaminoimidazolecarboxamide formyltransferase / IMP cyclohydrolase: purH (MYVA_4688).
Step 11: 1-(5'-Phosphoribosyl)-5-formamido-4-imidazolecarboxamide <=> IMP. IMP + H2O <=> 1-(5'-Phosphoribosyl)-5-formamido-4-imidazolecarboxamide (R01127, EC 3.5.4.10). Catalysed by phosphoribosylaminoimidazolecarboxamide formyltransferase / IMP cyclohydrolase: purH.

Adenine ribonucleotide degradation, AMP => Urate (module M00958, complete in this genome):
Step 1: AMP => IMP. Reaction R00181. No gene is listed for this step.
Step 2: IMP => Inosine. IMP + H2O <=> Inosine + Orthophosphate (R01126, EC 3.1.3.5). Catalysed by 5'-nucleotidase: MYVA_2096; 5'/3'-nucleotidase: surE (MYVA_5889).
Step 3: From the substrate of step 1: AMP => Adenosine. AMP + H2O <=> Adenosine + Orthophosphate (R00183, EC 3.1.3.5). Catalysed by 5'-nucleotidase: MYVA_2096; 5'/3'-nucleotidase: surE.
Step 4: Adenosine => Inosine. Adenosine + H2O <=> Inosine + Ammonia (R01560, EC 3.5.4.4). Catalysed by adenosine deaminase: add (MYVA_1349); purine-nucleoside/S-methyl-5'-thioadenosine phosphorylase / adenosine deaminase: MYVA_3467.
Step 5: Inosine <=> Hypoxanthine. Inosine + Orthophosphate <=> Hypoxanthine + alpha-D-Ribose 1-phosphate (R01863, EC 2.4.2.1). Catalysed by purine-nucleoside/S-methyl-5'-thioadenosine phosphorylase / adenosine deaminase: MYVA_3467.
Step 6: Hypoxanthine => Xanthine. Hypoxanthine + NAD+ + H2O <=> Xanthine + NADH + H+ (R01768, EC 1.17.1.4). Catalysed by xanthine dehydrogenase YagR molybdenum-binding subunit: MYVA_1963, MYVA_0459; xanthine dehydrogenase YagS FAD-binding subunit: MYVA_0460, MYVA_1965; xanthine dehydrogenase YagT iron-sulfur-binding subunit: MYVA_1964, MYVA_0461.
Step 7: Xanthine => Urate. Xanthine + NAD+ + H2O <=> Urate + NADH + H+ (R02103, EC 1.17.1.4). Catalysed by xanthine dehydrogenase YagR molybdenum-binding subunit: MYVA_1963, MYVA_0459; xanthine dehydrogenase YagS FAD-binding subunit: MYVA_0460, MYVA_1965; xanthine dehydrogenase YagT iron-sulfur-binding subunit: MYVA_1964, MYVA_0461.

Guanine ribonucleotide biosynthesis, IMP => GDP,GTP (module M00050, complete in this genome):
Step 1: IMP => Xanthosine 5'-phosphate. IMP + NAD+ + H2O <=> Xanthosine 5'-phosphate + NADH + H+ (R01130, EC 1.1.1.205). Catalysed by IMP dehydrogenase: guaB (MYVA_1263), MYVA_1264.
Step 2: Xanthosine 5'-phosphate => GMP. ATP + Xanthosine 5'-phosphate + Ammonia <=> AMP + Diphosphate + GMP (R01230, EC 6.3.5.2). Catalysed by GMP synthase (glutamine-hydrolysing): MYVA_3082, guaA (MYVA_1270). Alternatively: ATP + Xanthosine 5'-phosphate + L-Glutamine + H2O <=> AMP + Diphosphate + GMP + L-Glutamate (R01231, EC 6.3.5.2). Catalysed by GMP synthase (glutamine-hydrolysing): MYVA_3082, guaA.
Step 3: GMP <=> GDP. ATP + GMP <=> ADP + GDP (R00332, EC 2.7.4.8). Catalysed by guanylate kinase: gmk (MYVA_2569).
Step 4: GDP <=> GTP. ATP + GDP <=> ADP + GTP (R00330, EC 2.7.4.6). Catalysed by nucleoside-diphosphate kinase: ndk (MYVA_3778).

Adenine ribonucleotide biosynthesis, IMP => ADP,ATP (module M00049, complete in this genome):
Step 1: IMP => N6-(1,2-Dicarboxyethyl)-AMP. GTP + IMP + L-Aspartate <=> GDP + Orthophosphate + N6-(1,2-Dicarboxyethyl)-AMP (R01135, EC 6.3.4.4). Catalysed by adenylosuccinate synthase: MYVA_0513.
Step 2: N6-(1,2-Dicarboxyethyl)-AMP => AMP. N6-(1,2-Dicarboxyethyl)-AMP <=> Fumarate + AMP (R01083, EC 4.3.2.2). Catalysed by adenylosuccinate lyase: purB.
Step 3: AMP <=> ADP. ATP + AMP <=> 2 ADP (R00127, EC 2.7.4.3). Catalysed by adenylate kinase: adk (MYVA_1156).
Step 4: ADP <=> ATP. ATP + NDP <=> ADP + Nucleoside triphosphate (R00331, EC 2.7.4.6). Catalysed by nucleoside-diphosphate kinase: ndk.

Deoxyribonucleotide biosynthesis, ADP/GDP/CDP/UDP => dATP/dGTP/dCTP/dUTP (module M00053, complete in this genome):
Step 1: ADP => dADP. dADP + Thioredoxin disulfide + H2O <=> Thioredoxin + ADP (R02017, EC 1.17.4.1). Catalysed by ribonucleoside-diphosphate reductase alpha chain: MYVA_1940; ribonucleoside-diphosphate reductase beta chain: nrdF (MYVA_1959), MYVA_3384.
Step 2: dADP <=> dATP. ATP + dADP <=> ADP + dATP (R01137, EC 2.7.4.6). Catalysed by nucleoside-diphosphate kinase: ndk.
Step 3: New starting compound: GDP => dGDP. dGDP + Thioredoxin disulfide + H2O <=> GDP + Thioredoxin (R02019, EC 1.17.4.1). Catalysed by ribonucleoside-diphosphate reductase alpha chain: MYVA_1940; ribonucleoside-diphosphate reductase beta chain: nrdF, MYVA_3384.
Step 4: dGDP <=> dGTP. ATP + dGDP <=> ADP + dGTP (R01857, EC 2.7.4.6). Catalysed by nucleoside-diphosphate kinase: ndk.
Step 5: New starting compound: CDP => dCDP. dCDP + Thioredoxin disulfide + H2O <=> Thioredoxin + CDP (R02024, EC 1.17.4.1). Catalysed by ribonucleoside-diphosphate reductase alpha chain: MYVA_1940; ribonucleoside-diphosphate reductase beta chain: nrdF, MYVA_3384.
Step 6: dCDP => dCTP. ATP + dCDP <=> ADP + dCTP (R02326, EC 2.7.4.6). Catalysed by nucleoside-diphosphate kinase: ndk.
Step 7: New starting compound: UDP => dUDP. dUDP + Thioredoxin disulfide + H2O <=> Thioredoxin + UDP (R02018, EC 1.17.4.1). Catalysed by ribonucleoside-diphosphate reductase alpha chain: MYVA_1940; ribonucleoside-diphosphate reductase beta chain: nrdF, MYVA_3384.
Step 8: dUDP => dUTP. ATP + dUDP <=> ADP + dUTP (R02331, EC 2.7.4.6). Catalysed by nucleoside-diphosphate kinase: ndk.

Guanine ribonucleotide degradation, GMP => Urate (module M00959, partly present):
Step 1: GMP => Guanosine. GMP + H2O <=> Guanosine + Orthophosphate (R01227, EC 3.1.3.5). Catalysed by 5'-nucleotidase: MYVA_2096; 5'/3'-nucleotidase: surE.
Step 2: Guanosine <=> Guanine. Guanosine + Orthophosphate <=> Guanine + alpha-D-Ribose 1-phosphate (R02147, EC 2.4.2.1). Catalysed by purine-nucleoside/S-methyl-5'-thioadenosine phosphorylase / adenosine deaminase: MYVA_3467.
Step 3: Guanine => Xanthine. Reaction R01676. No gene is listed for this step.
Step 4: Xanthine => Urate. Reaction R02103 (MYVA_1963, MYVA_0459, MYVA_0460, MYVA_1965, MYVA_1964, MYVA_0461), as in step 7 of module M00958.

Further reactions:
  5-Hydroxy-2-oxo-4-ureido-2,5-dihydro-1H-imidazole-5-carboxylate => (S)-Allantoin. 5-Hydroxy-2-oxo-4-ureido-2,5-dihydro-1H-imidazole-5-carboxylate <=> (S)-Allantoin + CO2 (R06604, EC 4.1.1.97). Catalysed by 2-oxo-4-hydroxy-4-carboxy-5-ureidoimidazoline decarboxylase: MYVA_5273.
  (S)-Allantoin <=> Allantoate. (S)-Allantoin + H2O <=> Allantoate (R02425, EC 3.5.2.5). Catalysed by allantoinase: MYVA_3216.
  D-Ribose 5-phosphate => 5-Phospho-alpha-D-ribose 1-diphosphate. ATP + D-Ribose 5-phosphate <=> AMP + 5-Phospho-alpha-D-ribose 1-diphosphate (R01049, EC 2.7.6.1). Catalysed by ribose-phosphate pyrophosphokinase: MYVA_4610.
  1-(5'-Phosphoribosyl)-5-amino-4-imidazolecarboxamide <=> 5-Amino-4-imidazolecarboxyamide. 1-(5'-Phosphoribosyl)-5-amino-4-imidazolecarboxamide + Diphosphate <=> 5-Amino-4-imidazolecarboxyamide + 5-Phospho-alpha-D-ribose 1-diphosphate (R04378, EC 2.4.2.7). Catalysed by adenine phosphoribosyltransferase: MYVA_2490.
  Hypoxanthine => IMP. IMP + Diphosphate <=> Hypoxanthine + 5-Phospho-alpha-D-ribose 1-diphosphate (R01132, EC 2.4.2.8). Catalysed by hypoxanthine phosphoribosyltransferase: MYVA_5268.
  dAMP <=> dADP. ATP + dAMP <=> ADP + dADP (R01547, EC 2.7.4.3). Catalysed by adenylate kinase: adk.
  dAMP <=> Deoxyadenosine. dAMP + H2O <=> Deoxyadenosine + Orthophosphate (R02088, EC 3.1.3.5). Catalysed by 5'-nucleotidase: MYVA_2096; 5'/3'-nucleotidase: surE.
  Deoxyadenosine => Deoxyinosine. Deoxyadenosine + H2O <=> Deoxyinosine + Ammonia (R02556, EC 3.5.4.4). Catalysed by adenosine deaminase: add.
  AMP <=> Adenine. AMP + Diphosphate <=> Adenine + 5-Phospho-alpha-D-ribose 1-diphosphate (R00190, EC 2.4.2.7). Catalysed by adenine phosphoribosyltransferase: MYVA_2490.
  Inosine => Hypoxanthine. Inosine + H2O <=> Hypoxanthine + D-Ribose (R01770, EC 3.2.2.1). Catalysed by purine nucleosidase: MYVA_1278.
  Adenosine <=> AMP. ATP + Adenosine <=> ADP + AMP (R00185, EC 2.7.1.20). Catalysed by adenosine kinase: MYVA_3514.
  Adenosine => Adenine. Adenosine + H2O <=> Adenine + D-Ribose (R01245, EC 3.2.2.1). Catalysed by purine nucleosidase: MYVA_1278.
  Adenosine <=> Adenine. Adenosine + Orthophosphate <=> Adenine + alpha-D-Ribose 1-phosphate (R01561, EC 2.4.2.1). Catalysed by purine-nucleoside/S-methyl-5'-thioadenosine phosphorylase / adenosine deaminase: MYVA_3467.
  Xanthine => Xanthosine 5'-phosphate. Xanthosine 5'-phosphate + Diphosphate <=> Xanthine + 5-Phospho-alpha-D-ribose 1-diphosphate (R02142, EC 2.4.2.8). Catalysed by hypoxanthine phosphoribosyltransferase: MYVA_5268.
  Xanthosine 5'-phosphate => Xanthosine. Xanthosine 5'-phosphate + H2O <=> Xanthosine + Orthophosphate (R02719, EC 3.1.3.5). Catalysed by 5'-nucleotidase: MYVA_2096; 5'/3'-nucleotidase: surE.
  Xanthosine => Xanthine. Xanthosine + H2O <=> Xanthine + D-Ribose (R02143, EC 3.2.2.1). Catalysed by purine nucleosidase: MYVA_1278.
  (S)-Allantoin <=> (R)(-)-Allantoin (R03925, EC 5.1.99.3). Catalysed by allantoin racemase: MYVA_3214.
  (S)-Ureidoglycine => (S)-Ureidoglycolate. (S)-Ureidoglycine + H2O <=> (S)-Ureidoglycolate + Ammonia (R05554, EC 3.5.3.26). Catalysed by (S)-ureidoglycine aminohydrolase: MYVA_3213.
  Urea => HCO3- + Ammonia. Urea + 2 H2O <=> HCO3- + 2 Ammonia (R13420, EC 3.5.1.5). Catalysed by urease subunit alpha: ureC1 (MYVA_2993), ureC (MYVA_3242), ureC2 (MYVA_4910); urease subunit beta: MYVA_2992; urease subunit gamma: ureA (MYVA_2991); urease subunit gamma/beta: ureAB1 (MYVA_3243), ureAB2 (MYVA_4909).
  ADP => P1,P4-Bis(5'-adenosyl)tetraphosphate. ADP + ATP <=> Orthophosphate + P1,P4-Bis(5'-adenosyl)tetraphosphate (R00126, EC 2.7.7.53). Catalysed by ATP adenylyltransferase: MYVA_2452.
  ATP => AMP. ATP + H2O <=> AMP + Diphosphate (R00087, EC 3.6.1.9). Catalysed by nucleoside triphosphate diphosphatase: MYVA_4602.
  ATP => 3',5'-Cyclic AMP. ATP <=> 3',5'-Cyclic AMP + Diphosphate (R00089, EC 4.6.1.1). Catalysed by adenylate cyclase: MYVA_0968, MYVA_2732, MYVA_4233, MYVA_5285, MYVA_5904, MYVA_4390, MYVA_1251, MYVA_2517, MYVA_4068.
  GMP => IMP. IMP + Ammonia + NADP+ <=> GMP + NADPH + H+ (R01134, EC 1.7.1.7). Catalysed by GMP reductase: MYVA_2985.
  Guanosine => Guanine. Guanosine + H2O <=> Guanine + D-Ribose (R01677, EC 3.2.2.1). Catalysed by purine nucleosidase: MYVA_1278.
  Guanine => GMP. GMP + Diphosphate <=> Guanine + 5-Phospho-alpha-D-ribose 1-diphosphate (R01229, EC 2.4.2.8). Catalysed by hypoxanthine phosphoribosyltransferase: MYVA_5268.
  dGTP => dGMP. dGTP + H2O <=> dGMP + Diphosphate (R01855, EC 3.6.1.-). Catalysed by XTP/dITP diphosphohydrolase: MYVA_4602.
  dGMP <=> Deoxyguanosine. dGMP + H2O <=> Deoxyguanosine + Orthophosphate (R01968, EC 3.1.3.5). Catalysed by 5'-nucleotidase: MYVA_2096; 5'/3'-nucleotidase: surE.
  dGMP <=> dGDP. ATP + dGMP <=> ADP + dGDP (R02090, EC 2.7.4.8). Catalysed by guanylate kinase: gmk.
  N6-Succino-2-amino-2'-deoxyadenylate => dZMP. N6-Succino-2-amino-2'-deoxyadenylate <=> dZMP + Fumarate (R12851, EC 4.3.2.2). Catalysed by adenylosuccinate lyase: purB.
  dZMP => dZDP. dZMP + ATP <=> dZDP + ADP (R12852, EC 2.7.4.8). Catalysed by guanylate kinase: gmk.
  dZDP => dZTP. dZDP + ATP <=> dZTP + ADP (R12853, EC 2.7.4.6). Catalysed by nucleoside-diphosphate kinase: ndk.
  dGTP => Deoxyguanosine. dGTP + H2O <=> Deoxyguanosine + Triphosphate (R01856, EC 3.1.5.1). Catalysed by dGTPase: MYVA_3638.
  GTP => GMP. GTP + H2O <=> GMP + Diphosphate (R00426, EC 3.6.1.9). Catalysed by nucleoside triphosphate diphosphatase: MYVA_4602.
  GTP => Guanosine 3'-diphosphate 5'-triphosphate. ATP + GTP <=> AMP + Guanosine 3'-diphosphate 5'-triphosphate (R00429, EC 2.7.6.5). Catalysed by GTP diphosphokinase / guanosine-3',5'-bis(diphosphate) 3'-diphosphatase: MYVA_2491.
  Guanosine 3'-diphosphate 5'-triphosphate <=> Guanosine 3',5'-bis(diphosphate). Guanosine 3'-diphosphate 5'-triphosphate + H2O <=> Guanosine 3',5'-bis(diphosphate) + Orthophosphate (R03409, EC 3.6.1.11, 3.6.1.40). Catalysed by exopolyphosphatase / guanosine-5'-triphosphate,3'-diphosphate pyrophosphatase: MYVA_0676, MYVA_4594.
  Guanosine 3',5'-bis(diphosphate) <=> GDP. Guanosine 3',5'-bis(diphosphate) + H2O <=> GDP + Diphosphate (R00336, EC 3.1.7.2). Catalysed by GTP diphosphokinase / guanosine-3',5'-bis(diphosphate) 3'-diphosphatase: MYVA_2491.
  GTP => 3',5'-Cyclic GMP. GTP <=> 3',5'-Cyclic GMP + Diphosphate (R00434, EC 4.6.1.1). Catalysed by adenylate cyclase: MYVA_0968, MYVA_2732, MYVA_4233, MYVA_5285, MYVA_5904, MYVA_4390, MYVA_1251, MYVA_2517, MYVA_4068.
  IDP <=> ITP. ATP + IDP <=> ADP + ITP (R00722, EC 2.7.4.6). Catalysed by nucleoside-diphosphate kinase: ndk.
  ITP => IMP. ITP + H2O <=> IMP + Diphosphate (R00720, EC 3.6.1.66). Catalysed by XTP/dITP diphosphohydrolase: MYVA_4602.
  alpha-D-Ribose 1-phosphate <=> D-Ribose 5-phosphate (R01057, EC 5.4.2.2). Catalysed by phosphoglucomutase: pgm (MYVA_1830).
  dIDP <=> dITP. ATP + dIDP <=> ADP + dITP (R03530, EC 2.7.4.6). Catalysed by nucleoside-diphosphate kinase: ndk.
  3'-AMP => Adenosine. 3'-AMP + H2O <=> Adenosine + Orthophosphate (R01562, EC 3.1.3.6). Catalysed by 5'/3'-nucleotidase: surE.
  Guanosine 3'-phosphate => Guanosine. Guanosine 3'-phosphate + H2O <=> Guanosine + Orthophosphate (R02148, EC 3.1.3.6). Catalysed by 5'/3'-nucleotidase: surE.
  Sulfate => Adenylyl sulfate. ATP + Sulfate <=> Diphosphate + Adenylyl sulfate (R00529, EC 2.7.7.4). Catalysed by bifunctional enzyme CysN/CysC: cysNC (MYVA_4194); sulfate adenylyltransferase subunit 2: cysD (MYVA_4195).
  Adenylyl sulfate => 3'-Phosphoadenylyl sulfate. ATP + Adenylyl sulfate <=> ADP + 3'-Phosphoadenylyl sulfate (R00509, EC 2.7.1.25). Catalysed by bifunctional enzyme CysN/CysC: cysNC.
  Adenylyl sulfate => P1,P4-Bis(5'-adenosyl)tetraphosphate. Adenylyl sulfate + ATP <=> Sulfate + P1,P4-Bis(5'-adenosyl)tetraphosphate (R01618, EC 2.7.7.53). Catalysed by ATP adenylyltransferase: MYVA_2452.

Modules complete in this genome:
  De novo purine biosynthesis, PRPP + glutamine => IMP (M00048)
  Adenine ribonucleotide biosynthesis, IMP => ADP,ATP (M00049)
  Guanine ribonucleotide biosynthesis, IMP => GDP,GTP (M00050)
  Deoxyribonucleotide biosynthesis, ADP/GDP/CDP/UDP => dATP/dGTP/dCTP/dUTP (M00053)
  PRPP biosynthesis, ribose-5P => PRPP (M00005)
  Adenine ribonucleotide degradation, AMP => Urate (M00958)
